1-deoxy-D-xylulose 5-phosphate biosynthesis in Amycolatopsis orientalis

Class: Metabolic intermediate biosynthesis. Proteins placed by automatic annotation (unreviewed entries).

Sub-pathway: 1-deoxy-D-xylulose 5-phosphate from D-glyceraldehyde 3-phosphate and pyruvate
Step 1 of 1: 1-deoxy-D-xylulose-5-phosphate synthase (EC 2.2.1.7). Genes: dxs (SD37_14085, A0A193BWR5)
  D-glyceraldehyde 3-phosphate + pyruvate + H(+) = 1-deoxy-D-xylulose 5-phosphate + CO2 [RHEA:12605]
